4-aminobutanoate degradation in Bipolaris sorokiniana ND90Pr

Class: Amino-acid degradation. Proteins placed by automatic annotation (unreviewed entries).

Member: succinate-semialdehyde dehydrogenase (NAD(+)) (EC 1.2.1.24); succinate-semialdehyde dehydrogenase [NAD(P)(+)] (EC 1.2.1.16); succinate-semialdehyde dehydrogenase (NADP(+)) (EC 1.2.1.79). Genes: COCSADRAFT_86133 (M2T944)
  succinate semialdehyde + NAD(+) + H2O = succinate + NADH + 2 H(+) [RHEA:13217]
  succinate semialdehyde + NADP(+) + H2O = succinate + NADPH + 2 H(+) [RHEA:13213]
